Organism: Limnobaculum zhutongyuii. Proteins placed by automatic annotation (unreviewed entries).

Member: aconitate hydratase (EC 4.2.1.3); 2-methylisocitrate dehydratase (EC 4.2.1.99). Genes: acnB (EKN56_13530, A0A411WM61)
  citrate = D-threo-isocitrate [RHEA:10336]
  (2S,3R)-3-hydroxybutane-1,2,3-tricarboxylate = 2-methyl-cis-aconitate + H2O [RHEA:17941]

Pathway: propanoate degradation (organic acid metabolism) in Limnobaculum zhutongyuii.
